Pathway: Lysine degradation - Allomicrovenator marinus
KEGG pathway bbae00310
Organism: Allomicrovenator marinus (Prokaryotes > Bacteria > Deltaproteobacteria > Allomicrovenator)
Derived from the reference map by orthology, which does not show that the pathway is active here.
Class: Metabolism > Amino acid metabolism

Reactions
  5-Oxopentanoate <=> Glutarate. 5-Oxopentanoate + NAD+ + H2O <=> Glutarate + NADH + H+ (R02401, EC 1.2.1.20). Catalysed by succinate-semialdehyde dehydrogenase / glutarate-semialdehyde dehydrogenase: FRD01_11025.
  Crotonoyl-CoA => (S)-3-Hydroxybutanoyl-CoA. (S)-3-Hydroxybutanoyl-CoA <=> Crotonoyl-CoA + H2O (R03026, EC 4.2.1.17). Catalysed by 3-hydroxyacyl-CoA dehydrogenase / enoyl-CoA hydratase / 3-hydroxybutyryl-CoA epimerase: fadJ (FRD01_08635).
  (S)-3-Hydroxybutanoyl-CoA <=> Acetoacetyl-CoA. (S)-3-Hydroxybutanoyl-CoA + NAD+ <=> Acetoacetyl-CoA + NADH + H+ (R01975, EC 1.1.1.35). Catalysed by 3-hydroxyacyl-CoA dehydrogenase / enoyl-CoA hydratase / 3-hydroxybutyryl-CoA epimerase: fadJ.
  Acetoacetyl-CoA => Acetyl-CoA. 2 Acetyl-CoA <=> CoA + Acetoacetyl-CoA (R00238, EC 2.3.1.9). Catalysed by acetyl-CoA C-acetyltransferase: FRD01_07825.
  [Dihydrolipoyllysine-residue succinyltransferase] S-glutaryldihydrolipoyllysine => Glutaryl-CoA. Glutaryl-CoA + Enzyme N6-(dihydrolipoyl)lysine <=> CoA + [Dihydrolipoyllysine-residue succinyltransferase] S-glutaryldihydrolipoyllysine (R02571, EC 2.3.1.61). Catalysed by 2-oxoglutarate dehydrogenase E2 component (dihydrolipoamide succinyltransferase): odhB (FRD01_11940), FRD01_16945.
  Enzyme N6-(dihydrolipoyl)lysine => Enzyme N6-(lipoyl)lysine. Enzyme N6-(dihydrolipoyl)lysine + NAD+ <=> Enzyme N6-(lipoyl)lysine + NADH + H+ (R07618, EC 1.8.1.4). Catalysed by dihydrolipoyl dehydrogenase: lpdA (FRD01_11435), lpdA (FRD01_11810), FRD01_17225.
  L-Lysine <=> (3S)-3,6-Diaminohexanoate (R00461, EC 5.4.3.2). Catalysed by lysine 2,3-aminomutase: FRD01_12365, FRD01_20915.
  (3S)-3,6-Diaminohexanoate <=> (3S,5S)-3,5-Diaminohexanoate (R03275, EC 5.4.3.3). Catalysed by beta-lysine 5,6-aminomutase alpha subunit: FRD01_18255; beta-lysine 5,6-aminomutase beta subunit: FRD01_07905.
  (3S,5S)-3,5-Diaminohexanoate <=> (S)-5-Amino-3-oxohexanoic acid. (3S,5S)-3,5-Diaminohexanoate + H2O + NAD+ <=> (S)-5-Amino-3-oxohexanoic acid + Ammonia + NADH + H+ (R03349, EC 1.4.1.11). Catalysed by L-erythro-3,5-diaminohexanoate dehydrogenase: FRD01_13890.
  (S)-5-Amino-3-oxohexanoic acid => Acetoacetate + L-3-Aminobutyryl-CoA. (S)-5-Amino-3-oxohexanoic acid + Acetyl-CoA <=> L-3-Aminobutyryl-CoA + Acetoacetate (R10564, EC 2.3.1.247). Catalysed by 3-keto-5-aminohexanoate cleavage enzyme: FRD01_09530.
  L-3-Aminobutyryl-CoA => Crotonoyl-CoA. L-3-Aminobutyryl-CoA <=> Crotonoyl-CoA + Ammonia (R03030, EC 4.3.1.14). Catalysed by 3-aminobutyryl-CoA ammonia-lyase: FRD01_09525.
  D-Lysine <=> (2R,5S)-2,5-Diaminohexanoate (R02852, EC 5.4.3.3). Catalysed by beta-lysine 5,6-aminomutase alpha subunit: FRD01_18255; beta-lysine 5,6-aminomutase beta subunit: FRD01_07905.
